Pathway: Sphingolipid metabolism - Desulfovibrio desulfuricans ATCC 27774
KEGG pathway dds00600
Organism: Desulfovibrio desulfuricans ATCC 27774 (Prokaryotes > Bacteria > Thermodesulfobacteriota > Desulfovibrio)
Projected from a reference pathway through KEGG orthologs, so not all of it need apply to this organism.
Class: Metabolism > Lipid metabolism

## Reactions
* 3-Dehydrosphinganine => Oxidized ceramide. 3-Dehydrosphinganine + Acyl-CoA <=> Oxidized ceramide + CoA (R13552, EC 2.3.1.-). Catalysed by bacterial ceramide synthase: Ddes_2201.
* Oxidized ceramide <=> Dihydroceramide (R13564, EC 1.-.-.-). Catalysed by ceramide reductase: Ddes_2202.
